One subsystem of AGORA2 Corynebacterium ulcerans BR AD22, a genome-scale metabolic model of Corynebacterium ulcerans BR AD22, version 2.01: 4 reactions and 2 genes.

reaction | equation | compartment | EC | gene rule | PMID
Coniferyl aldehyde:NADP oxidoreductase | Coniferaldehyde + H2O + NADP+ ⇌ Ferulate + 2 H+ + NADPH | cytosol | - | WP_013910720.1 or CULC22_RS01590 | -
Coniferyl aldehyde:NAD oxidoreductase | Coniferaldehyde + H2O + NAD+ ⇌ Ferulate + 2 H+ + NADH | cytosol | - | WP_013910720.1 or CULC22_RS01590 | -
sinapoyl aldehyde:NADP oxidoreductase | H2O + NADP+ + Sinapaldehyde ⇌ 2 H+ + NADPH + Sinapate | cytosol | - | CULC22_RS01590 or WP_013910720.1 | -
sinapoyl aldehyde:NAD oxidoreductase | H2O + NAD+ + Sinapaldehyde ⇌ 2 H+ + NADH + Sinapate | cytosol | - | WP_013910720.1 or CULC22_RS01590 | -

Subsystem: Phenylpropanoid biosynthesis